Lipoprotein biosynthesis (N-acyl transfer) in Rhizobium esperanzae

Class: Protein modification. Proteins placed by automatic annotation (unreviewed entries).

Member: apolipoprotein N-acyltransferase (EC 2.3.1.269). Genes: lnt (GGE15_002094, A0A7W6UIK1)
  N-terminal S-1,2-diacyl-sn-glyceryl-L-cysteinyl-[lipoprotein] + a glycerophospholipid = N-acyl-S-1,2-diacyl-sn-glyceryl-L-cysteinyl-[lipoprotein] + a 2-acyl-sn-glycero-3-phospholipid + H(+) [RHEA:48228]
